Biosynthesis of siderophore group nonribosomal peptides - Entomomonas moraniae
KEGG pathway emo01053
Organism: Entomomonas moraniae (Prokaryotes > Bacteria > other Gammaproteobacteria > Entomomonas)
Genes are placed on KEGG's reference pathway by orthology. The organism may not use every step.
Class: Metabolism > Metabolism of terpenoids and polyketides

Reactions:
* 2,3-Dihydroxybenzoate => Enterochelin. 6 ATP + 3 2,3-Dihydroxybenzoate + 3 L-Serine <=> Enterochelin + 6 AMP + 6 Diphosphate (R07644, EC 6.3.2.14). Catalysed by enterobactin synthetase component D / holo-[acyl-carrier protein] synthase: DM558_03755.
* Isochorismate => Salicylate. Isochorismate <=> Salicylate + Pyruvate (R06602, EC 4.2.99.21). Catalysed by isochorismate pyruvate lyase: DM558_14595.

Other genes on the map:
* DM558_05695: amino acid adenylation domain-containing protein [K12240; EC 6.2.1.69]
* DM558_05650: salicylate synthase [K04783; EC 6.3.2.-]
